L-phenylalanine degradation in Achromobacter spanius

Class: Amino-acid degradation. Proteins placed by automatic annotation (unreviewed entries).

Sub-pathway: acetoacetate and fumarate from L-phenylalanine
Step 4 of 6: homogentisate 1,2-dioxygenase (EC 1.13.11.5). Genes: hmgA (CLM73_24045, A0A2S0ID02)
  homogentisate + O2 = 4-maleylacetoacetate + H(+) [RHEA:15449]

Not placed at a step:
Other members. Genes: fahA (CLM73_24050, A0A2S0ID11)
